Organism: Lotus japonicus
Source: MapMan bin assignment (PLAZA 5.0)

Genes assigned to this bin (1):
- Lj5g0007913

MapMan bin: Vesicle trafficking > exocytic trafficking > Exocyst complex > component SEC5
Identifier: 22.5.1.3
Parent bin: Vesicle trafficking > exocytic trafficking > Exocyst complex
